Organism: Rivibacter subsaxonicus. Proteins placed by automatic annotation (unreviewed entries).

Other members. Genes: EV670_0413 (A0A4Q7W000)

Pathway: urate degradation (purine metabolism) in Rivibacter subsaxonicus.
